One subsystem of Alloclostridium_intestinigallinarum_corn_gapFilled_adapted (ParkinsonLab/Chicken_microbiome), a genome-scale metabolic model of Candidatus Alloclostridium intestinigallinarum: 7 reactions and 4 genes.

1. D-fructose-1,6-bisphosphate D-glyceraldehyde-3-phosphate-lyase (glycerone-phosphate-forming), EC 4.1.2.13, 4.1.2.7
   D-fructose-1,6-bisphosphate ⇌ Glyceraldehyde3-phosphate + Glycerone-phosphate  (cytosol)
   Genes: k141_375_1253_327

2. D-glyceraldehyde-3-phosphate aldose-ketose-isomerase, EC 5.3.1.1
   Glyceraldehyde3-phosphate ⇌ Glycerone-phosphate  (cytosol)
   Genes: k141_1232_360_1106

3. Sedoheptulose 1,7-bisphosphate D-glyceraldehyde-3-phosphate-lyase, EC 4.1.2.13, 4.1.2.7
   Sedoheptulose 1,7-bisphosphate ⇌ Glycerone-phosphate + D-Erythrose4-phosphate  (cytosol)
   Genes: k141_375_1253_327

4. D-Fructose 1-phosphate D-glyceraldehyde-3-phosphate-lyase, EC 4.1.2.13, 4.1.2.7
   D-fructose-1-phosphate ⇌ Glycerone-phosphate + D-Glyceraldehyde  (cytosol)
   Genes: k141_375_1253_327

5. beta-D-fructose-1,6-bisphosphate D-glyceraldehyde-3-phosphate-lyase (glycerone-phosphate-forming), EC 4.1.2.13, 4.1.2.7
   1,6-di-O-phosphonato-beta-D-fructofuranose ⇌ Glyceraldehyde3-phosphate + Glycerone-phosphate  (cytosol)
   Genes: k141_375_1253_327

6. ATP:3-phospho-D-glycerate 1-phosphotransferase, EC 2.7.2.3
   ATP + 3-Phosphoglycerate ⇌ ADP + 1,3-Bisphospho-D-glycerate  (cytosol)
   Genes: k141_142_1045_5

7. D-Glyceraldehyde-3-phosphate:NADP+ oxidoreductase(phosphorylating), EC 1.2.1.13
   H+ + NADPH + 1,3-Bisphospho-D-glycerate → Phosphate + NADP + Glyceraldehyde3-phosphate  (cytosol)
   Genes: k141_375_2751_3794

Genes: k141_1232_360_1106, k141_375_2751_3794, k141_375_1253_327, k141_142_1045_5

Subsystem: Calvin-Benson-Bassham cycle